A KEGG organism pathway
Organism: Staphylococcus simulans (Prokaryotes > Bacteria > Bacilli > Staphylococcus)
Genes are placed on KEGG's reference pathway by orthology. The organism may not use every step.

## Reaction sequence 1 (genes listed for only part of it)
1) Malonyl-[acyl-carrier protein] => Malonyl-[acp] methyl ester. Reaction R09543. No gene is listed for this step.
2) Malonyl-[acp] methyl ester => 3-Ketoglutaryl-[acp] methyl ester. Malonyl-[acp] methyl ester + Malonyl-[acyl-carrier protein] <=> 3-Ketoglutaryl-[acp] methyl ester + CO2 + Acyl-carrier protein (R10115, EC 2.3.1.179). Catalysed by 3-oxoacyl-[acyl-carrier-protein] synthase II: fabF (AL483_07050).
3) 3-Ketoglutaryl-[acp] methyl ester => 3-Hydroxyglutaryl-[acp] methyl ester. 3-Ketoglutaryl-[acp] methyl ester + NADPH + H+ <=> 3-Hydroxyglutaryl-[acp] methyl ester + NADP+ (R10116, EC 1.1.1.100). Catalysed by 3-oxoacyl-[acyl-carrier protein] reductase: AL483_05340, AL483_05645, AL483_11030.
4) 3-Hydroxyglutaryl-[acp] methyl ester => Enoylglutaryl-[acp] methyl ester. 3-Hydroxyglutaryl-[acp] methyl ester <=> Enoylglutaryl-[acp] methyl ester + H2O (R10117, EC 4.2.1.59). Catalysed by 3-hydroxyacyl-[acyl-carrier-protein] dehydratase: fabZ (AL483_01870).
5) Enoylglutaryl-[acp] methyl ester => Glutaryl-[acp] methyl ester. Enoylglutaryl-[acp] methyl ester + NADPH + H+ <=> Glutaryl-[acp] methyl ester + NADP+ (R10118, EC 1.3.1.10). Catalysed by enoyl-[acyl-carrier protein] reductase I: fabI (AL483_06920).
6) Glutaryl-[acp] methyl ester => 3-Ketopimeloyl-[acp] methyl ester. Glutaryl-[acp] methyl ester + Malonyl-[acyl-carrier protein] <=> 3-Ketopimeloyl-[acp] methyl ester + CO2 + Acyl-carrier protein (R10119, EC 2.3.1.179). Catalysed by 3-oxoacyl-[acyl-carrier-protein] synthase II: fabF.
7) 3-Ketopimeloyl-[acp] methyl ester => 3-Hydroxypimeloyl-[acp] methyl ester. 3-Ketopimeloyl-[acp] methyl ester + NADPH + H+ <=> 3-Hydroxypimeloyl-[acp] methyl ester + NADP+ (R10120, EC 1.1.1.100). Catalysed by 3-oxoacyl-[acyl-carrier protein] reductase: AL483_05340, AL483_05645, AL483_11030.
8) 3-Hydroxypimeloyl-[acp] methyl ester => Enoylpimeloyl-[acp] methyl ester. 3-Hydroxypimeloyl-[acp] methyl ester <=> Enoylpimeloyl-[acp] methyl ester + H2O (R10121, EC 4.2.1.59). Catalysed by 3-hydroxyacyl-[acyl-carrier-protein] dehydratase: fabZ.
9) Enoylpimeloyl-[acp] methyl ester => Pimeloyl-[acyl-carrier protein] methyl ester. Enoylpimeloyl-[acp] methyl ester + NADPH + H+ <=> Pimeloyl-[acyl-carrier protein] methyl ester + NADP+ (R10122, EC 1.3.1.10). Catalysed by enoyl-[acyl-carrier protein] reductase I: fabI.
10) Pimeloyl-[acyl-carrier protein] methyl ester => Pimeloyl-[acyl-carrier protein]. Reaction R09725. No gene is listed for this step.

## Further reactions
  Dethiobiotin => Biotin. Dethiobiotin + Sulfur donor + 2 S-Adenosyl-L-methionine + 2 e- + 2 H+ <=> Biotin + 2 L-Methionine + 2 5'-Deoxyadenosine (R01078, EC 2.8.1.6). Catalysed by biotin synthase: AL483_12395.
  Biotin => Biotinyl-5'-AMP. ATP + Biotin <=> Diphosphate + Biotinyl-5'-AMP (R01074, EC 6.3.4.15). Catalysed by BirA family transcriptional regulator, biotin operon repressor / biotin---[acetyl-CoA-carboxylase] ligase: AL483_04480.
  Biotinyl-5'-AMP => Holo-[carboxylase]. Biotinyl-5'-AMP + Apo-[carboxylase] <=> AMP + Holo-[carboxylase] (R05145, EC 6.3.4.15). Catalysed by BirA family transcriptional regulator, biotin operon repressor / biotin---[acetyl-CoA-carboxylase] ligase: AL483_04480.

This pathway is Biotin metabolism - Staphylococcus simulans.
KEGG pathway ssif00780
Class: Metabolism > Metabolism of cofactors and vitamins

Biotin (vitamin H or vitamin B7) is the essential cofactor of biotin-dependent carboxylases, such as pyruvate carboxylase and acetyl-CoA carboxylase. Mammals cannot synthesize biotin, while in bacteria, fungi, and plants it is synthesized from pimelate thioester through different pathways. In E. coli and many organisms, pimelate thioester is derived from malonyl-ACP. The pathway starts with the methylation to malonyl-ACP methyl ester, followed by the fatty acid chain elongation cycle to form pimeloyl-ACP methyl ester, which is then demethylated to form pimeloyl-ACP. Pimeloyl-ACP is converted to biotin through the final four steps in the biotin bicyclic ring assembly, which are conserved among biotin-producing organisms. In B. subtilis, biotin is derived from pimeloyl-ACP formed by oxidative cleavage of long-chain acyl-ACPs. Some bacteria synthesize biotin from pimeloyl-CoA derived from pimelate. Biotin is covalently attached to biotin-dependent carboxylase by biotin protein ligase, also known as holocarboxylase synthase in mammals, to form an active holocarboxylase. After degradation of the biotinylated carboxylase into biocytin, it is further degraded by biotinidase to release free biotin, which is recycled in holocarboxylase synthesis. Biotin is catabolized by beta-oxidation of the valeric acid side chain or oxidation of sulfur in the heterocyclic ring.
